# Bacterial chemotaxis - Legionella pneumophila Corby
KEGG pathway lpc02030
Organism: Legionella pneumophila Corby (Prokaryotes > Bacteria > other Gammaproteobacteria > Legionella)
Genes are placed on KEGG's reference pathway by orthology. The organism may not use every step.
Class: Cellular Processes > Cell motility

Interactions and regulation (reference wiring, genes placed by orthology)
Key: -> activation, -| inhibition, => induced expression, =| repressed expression, --- binding, -+- dissociation, ..> indirect effect, -/- lost interaction, ... state change.
the complex of fliN + fliM + fliG ..> the complex of motA + motB/LPC_1786 [motB]

Genes
fliG (LPC_1200): flagellar motor switch protein FliG [K02410]
fliM (LPC_1233): Flagellar motor switch protein FliM [K02416]
fliN (LPC_1232): flagellar motor switch protein FliN [K02417]
motA (LPC_1222): flagellar motor protein MotA [K02556]
motA (LPC_1785): chemotaxis (motility protein A) transmembrane [K02556]
motB (LPC_1221): flagellar motor protein MotB [K02557]
LPC_1786: hypothetical protein [K02557]
